Organism: Penicillium subrubescens. Proteins placed by automatic annotation (unreviewed entries).

Other members. Genes: PENSUB_9502 (A0A1Q5TDW1), PENSUB_1605 (A0A1Q5UKA0)

Pathway: glycerol degradation via glycerol kinase pathway (polyol metabolism) in Penicillium subrubescens.
